Histidine metabolism in Streptomyces glauciniger CGMCC 4 1858
Subsystem of EMBL GEMs Streptomyces glauciniger CGMCC 4 1858, a genome-scale metabolic model of Streptomyces glauciniger CGMCC 4 1858. It holds 16 reactions and 18 genes.
The model file names no subsystems; reactions are grouped by the subsystem or pathway that their identifiers have in BiGG, VMH, KEGG or MetaCyc, so a group may be only a fragment of its pathway.

1. Allantoate amidinohydrolase  reversible, EC 3.5.3.4
   Allantoate + H2O <-> (-)-Ureidoglycolate + Urea  (cytosol)
   Genes: WP_089222674.1 or WP_089222852.1

2. Phosphoribosylpyrophosphate synthetase, EC 2.7.6.1
   ATP + Alpha-D-Ribose 5-phosphate <-> AMP + H+ + 5-Phospho-alpha-D-ribose 1-diphosphate  (cytosol)
   Genes: OIE69_RS23825 [WP_089222310_1]

3. ATP phosphoribosyltransferase, EC 2.4.2.17
   ATP + 5-Phospho-alpha-D-ribose 1-diphosphate -> Diphosphate + 1-(5-Phosphoribosyl)-ATP  (cytosol)
   Genes: WP_089227815.1

4. Phosphoribosyl-ATP pyrophosphatase, EC 3.6.1.31
   H2O + 1-(5-Phosphoribosyl)-ATP -> H+ + Diphosphate + 1-(5-Phosphoribosyl)-AMP  (cytosol)
   Genes: WP_089227814.1

5. Phosphoribosyl-AMP cyclohydrolase, EC 3.5.4.19
   H2O + 1-(5-Phosphoribosyl)-AMP -> 1-(5-Phosphoribosyl)-5-[(5-phosphoribosylamino)methylideneamino]imidazole-4-carboxamide  (cytosol)
   Genes: hisI [WP_018557174_1]

6. 1-(5-phosphoribosyl)-5-[(5-phosphoribosylamino)methylideneamino)imidazole-4-carboxamide isomerase, EC 5.3.1.16
   1-(5-Phosphoribosyl)-5-[(5-phosphoribosylamino)methylideneamino]imidazole-4-carboxamide <-> 5-[(5-phospho-1-deoxyribulos-1-ylamino)methylideneamino]-1-(5-phosphoribosyl)imidazole-4-carboxamide  (cytosol)
   Genes: WP_089221943.1

7. Imidazole-glycerol-3-phosphate synthase, EC 4.1.3.-
   L-Glutamine + 5-[(5-phospho-1-deoxyribulos-1-ylamino)methylideneamino]-1-(5-phosphoribosyl)imidazole-4-carboxamide -> 5-Amino-1-(5-Phospho-D-ribosyl)imidazole-4-carboxamide + D-erythro-1-(Imidazol-4-yl)glycerol 3-phosphate + L-Glutamate + H+  (cytosol)
   Genes: WP_089221945.1

8. Imidazoleglycerol-phosphate dehydratase, EC 4.2.1.19
   D-erythro-1-(Imidazol-4-yl)glycerol 3-phosphate -> H2O + 3-(Imidazol-4-yl)-2-oxopropyl phosphate  (cytosol)
   Genes: WP_089221941.1

9. Histidinol-phosphate transaminase, EC 2.6.1.9
   L-Glutamate + 3-(Imidazol-4-yl)-2-oxopropyl phosphate -> 2-Oxoglutarate + L-Histidinol phosphate  (cytosol)
   Genes: WP_089221940.1 or WP_089222074.1 or WP_089225461.1

10. Histidinol-phosphatase, EC 3.1.3.15
   H2O + L-Histidinol phosphate -> L-Histidinol + Phosphate  (cytosol)
   Genes: WP_089223052.1

11. Histidinol dehydrogenase, EC 1.1.1.23
   H2O + L-Histidinol + 2 NAD+ -> 3 H+ + L-Histidine + 2 NADH  (cytosol)
   Genes: WP_089221939.1

12. Histidase r, EC 4.3.1.3
   L-Histidine -> Ammonium + Urocanate  (cytosol)
   Genes: WP_089224314.1

13. Urocanase, EC 4.2.1.49
   H2O + Urocanate -> 4-Imidazolone-5-propanoate  (cytosol)
   Genes: WP_089222251.1

14. Imidazolonepropionase, EC 3.5.2.7
   H2O + 4-Imidazolone-5-propanoate -> H+ + N-Formimidoyl-L-glutamate  (cytosol)
   Genes: WP_089222250.1

15. FORGLUIH, EC 3.5.3.13
   2 H+ + H2O + N-Formimidoyl-L-glutamate -> Ammonia + N-Formyl-L-glutamate  (cytosol)
   Genes: WP_089222675.1

16. N-Formyl-L-glutamate amidohydrolase, EC 3.5.1.68
   H2O + N-Formyl-L-glutamate -> Formate + L-Glutamate + 2 H+  (cytosol)

Genes: WP_089222674.1, WP_089222852.1, WP_089227815.1, WP_089222675.1, WP_089224314.1, WP_089221939.1, WP_089223052.1, WP_089221940.1, WP_089222074.1, WP_089225461.1, WP_089221945.1, WP_089221941.1, WP_089222250.1, hisI, WP_089227814.1, WP_089221943.1, OIE69_RS23825, WP_089222251.1